A KEGG organism pathway
Organism: Kaistella haifensis (Prokaryotes > Bacteria > Bacteroidota > Kaistella)
Genes are placed on KEGG's reference pathway by orthology. The organism may not use every step.

Reactions:
  D-Glucose 1-phosphate => dTDP-glucose. dTTP + D-Glucose 1-phosphate <=> Diphosphate + dTDP-glucose (R02328, EC 2.7.7.24). Catalysed by glucose-1-phosphate thymidylyltransferase: EG338_05305, rfbA (EG338_06455).
  dTDP-glucose => dTDP-4-oxo-6-deoxy-D-glucose. dTDP-glucose <=> dTDP-4-oxo-6-deoxy-D-glucose + H2O (R06513, EC 4.2.1.46). Catalysed by dTDP-glucose 4,6-dehydratase: rfbB (EG338_06445).

Compounds on the reference map, across all species:
D-Glucose 1-phosphate; dTDP-glucose; dTDP-4-amino-4,6-dideoxy-D-glucose; Acarbose; dTDP-4-oxo-6-deoxy-D-glucose; Validamycin A; 2-epi-5-epi-Valiolone; 2-epi-5-epi-Valiolone 7-phosphate; 5-epi-Valiolone 7-phosphate; 5-epi-Valiolone; 2-Keto-5-epi-valiolone; Valienone; Valienone 7-phosphate; Salbostatin; Cetoniacytone A; Validoxylamine A; alpha-D-Sedoheptulopyranose 7-phosphate; Acarbose 7IV-phosphate; 5-epi-Valiolol 7-phosphate; 1-epi-Valienol 7-phosphate; 1,7-Diphospho-1-epi-valienol; NDP-1-epi-valienol 7-phosphate; dTDP-acarviose-7-phosphate; 1-epi-Valienol 1-phosphate; NDP-1-epi-valienol; Salbostatin 6'-phosphate; Validamine 7-phosphate; Validone 7-phosphate; Validoxylamine A 7'-phosphate; 2-Amino-5-epi-valiolone; 2-Aminovalienone; Cetoniacytone B; Validamycin B; Valienol 1-phosphate; GDP-valienol; Valienol 7-phosphate

Name of this pathway: Acarbose and validamycin biosynthesis - Kaistella haifensis
KEGG pathway khi00525
Class: Metabolism > Biosynthesis of other secondary metabolites

Related pathways:
  Pentose phosphate pathway; Amino sugar and nucleotide sugar metabolism
